Regulon: 29842.t000052 targets
Species: Ricinus communis
Database: PlantRegMap
Method: promoter motif matches that lie in conserved elements or pass the FunTFBS conservation filter

Targets with a functional binding site (FunTFBS) (6):
29732.t000005, 30147.t000234, 30076.t000153, 30128.t000208, 29794.t000118, 28421.t000007

Targets with a motif in a conserved element (14):
30170.t000676, 30078.t000012, 29680.t000026, 30098.t000043, 29832.t000017, 30193.t000010, 29600.t000001, 29736.t000047, 30174.t000254, 29333.t000028, 28629.t000004, 27732.t000003, 29358.t000001, 29844.t000157
